Nitric oxide metabolism in cystic fibrosis
Canis familiaris pathway, WikiPathways WP4947
This pathway was inferred from Homo sapiens pathway WP4947.gpml (WP4947_r118070) with a 85.0% conversion rate.
Classified as: disease pathway; cystic fibrosis; nitric oxide mediated signaling pathway

This pathway describes the NO metabolism in cystic fibrosis (CF) and is based on Figure 1 of Brinkmann et al. 2020.

Steps of the pathway (the order is not curated; it follows the arrows of the diagram):
1. L-Arginine is converted to Nitric oxide (catalysed by (NOS1, NOS3, NOS2))
2. Nitric oxide leads to [NO-signaling]
3. Nitric oxide is converted to Nitrogen dioxide
4. Nitrogen dioxide is converted to Nitric oxide
5. Nitrogen dioxide is converted to Nitrooxidanyl
6. Nitrogen dioxide inhibits Carboxyl anhydrase (PMID 8074175)
7. Nitrogen dioxide leads to Urinary excretion (catalysed by Carboxyl anhydrase)
8. Nitrooxidanyl leads to Urinary excretion
9. Urinary excretion leads to Nitrogen dioxide (catalysed by Carboxyl anhydrase)
10. L-arginine residue is converted to Nω,Nω-dimethyl-L-arginine residue (catalysed by (PRMT1, PRMT2, PRMT3, CARM1, PRMT5, PRMT6, PRMT7, PRMT8))
11. Nω,Nω-dimethyl-L-arginine residue is converted to Nω,Nω- dimethyl- L- arginine (catalysed by Proteases)
12. Nω,Nω-dimethyl-L-arginine residue is converted to Nω,N'ω-dimethyl-L-arginine (catalysed by Proteases)
13. Nω,Nω- dimethyl- L- arginine is converted to Dimethylamine (catalysed by (DDAH1, DDAH2))
14. Dimethylamine leads to Urinary excretion
15. Nω,N'ω-dimethyl-L-arginine leads to Urinary excretion

Gene products (13): NOS1, DDAH1, DDAH2, PRMT1, PRMT2, PRMT3, CARM1, PRMT5, PRMT6, PRMT7, PRMT8, NOS3, NOS2

Small molecules: L-Arginine (ChEBI 16467), Nω,Nω- dimethyl- L- arginine (ChEBI 17929), L-arginine residue (ChEBI 29952), Nitric oxide (ChEBI 16480), Nitrogen dioxide (ChEBI 33101), Nitrooxidanyl (ChEBI 29329), Dimethylamine (ChEBI 17170), Nω,N'ω-dimethyl-L-arginine (ChEBI 25682), Nω,Nω-dimethyl-L-arginine residue (ChEBI 61896)

Linked pathways: NO-signaling
References:
- Zhao H et al. (1994) Transport and interaction of nitrogen oxides and NO2 with CO2-HCO3- transporters in pancreatic acini. Am J Physiol. PMID 8074175
- Brinkmann F et al. (2020) Activated L-Arginine/Nitric Oxide Pathway in Pediatric Cystic Fibrosis and Its Association with Pancreatic Insufficiency, Liver Involvement and Nourishment: An Overview and New Results. J Clin Med. PMID 32604946